A KEGG organism pathway
Organism: Chamaesiphon minutus (Prokaryotes > Bacteria > Cyanobacteriota > Chamaesiphon)
Derived from the reference map by orthology, which does not show that the pathway is active here.

Reactions:
  Acrylonitrile => Acrylamide. Acrylamide <=> Acrylonitrile + H2O (R05379, EC 4.2.1.84). Catalysed by nitrile hydratase subunit alpha: Cha6605_2559; nitrile hydratase subunit beta: Cha6605_2558.
  Acrylamide => Acrylic acid. Acrylic acid + Ammonia <=> Acrylamide + H2O (R05551, EC 3.5.1.4). Catalysed by amidase: Cha6605_0401, Cha6605_5914.
  Phenylacetonitrile => 2-Phenylacetamide. Phenylacetonitrile + H2O <=> 2-Phenylacetamide (R07854, EC 4.2.1.84). Catalysed by nitrile hydratase subunit alpha: Cha6605_2559; nitrile hydratase subunit beta: Cha6605_2558.
  2-Phenylacetamide => Phenylacetic acid. 2-Phenylacetamide + H2O <=> Phenylacetic acid + Ammonia (R02540, EC 3.5.1.4). Catalysed by amidase: Cha6605_0401, Cha6605_5914.
  Phenylacetonitrile => Phenylacetic acid. Phenylacetonitrile + 2 H2O <=> Phenylacetic acid + Ammonia (R07855, EC 3.5.5.1). Catalysed by nitrilase: Cha6605_2399.

This pathway is Styrene degradation - Chamaesiphon minutus.
KEGG pathway cmp00643
Class: Metabolism > Xenobiotics biodegradation and metabolism
